Biosynthesis of various alkaloids - Burkholderia pyrrocinia
KEGG pathway bpyr00996
Organism: Burkholderia pyrrocinia (Prokaryotes > Bacteria > Betaproteobacteria > Burkholderia)
Genes are placed on KEGG's reference pathway by orthology. The organism may not use every step.
Class: Metabolism > Biosynthesis of other secondary metabolites

Reactions
Feruloyl-CoA => 4-Hydroxy-3-methoxyphenyl-beta-hydroxypropanoyl-CoA. Feruloyl-CoA + H2O <=> 4-Hydroxy-3-methoxyphenyl-beta-hydroxypropanoyl-CoA (R05772, EC 4.1.2.61). Catalysed by feruloyl-CoA hydratase/lyase: ABD05_21670.
4-Hydroxy-3-methoxyphenyl-beta-hydroxypropanoyl-CoA <=> 4-Hydroxy-3-methoxy-benzaldehyde + Acetyl-CoA (R05773, EC 4.1.2.61). Catalysed by feruloyl-CoA hydratase/lyase: ABD05_21670.
